Hydrogen sulfide biosynthesis in Pseudodesulfovibrio piezophilus C1TLV30

Class: Sulfur metabolism. Proteins placed by automatic annotation (unreviewed entries).

Sub-pathway: sulfite from sulfate
Step 2 of 3: adenylyl-sulfate kinase (EC 2.7.1.25). Genes: cysC (BN4_12642, M1WMQ1)
  adenosine 5'-phosphosulfate + ATP = 3'-phosphoadenylyl sulfate + ADP + H(+) [RHEA:24152]
